Chlorocyclohexane and chlorobenzene degradation - Terriglobus roseus
KEGG pathway trs00361
Organism: Terriglobus roseus (Prokaryotes > Bacteria > Acidobacteriota > Terriglobus)
Projected from a reference pathway through KEGG orthologs, so not all of it need apply to this organism.
Class: Metabolism > Xenobiotics biodegradation and metabolism

## Reactions
- 2,5-Dichloro-carboxymethylenebut-2-en-4-olide => 2,5-Dichloro-4-oxohex-2-enedioate. 2,5-Dichloro-carboxymethylenebut-2-en-4-olide + H2O <=> 2,5-Dichloro-4-oxohex-2-enedioate (R06835, EC 3.1.1.45). Catalysed by carboxymethylenebutenolidase: Terro_1862.
- cis-2-Chloro-4-carboxymethylenebut-2-en-1,4-olide => 2-Chloromaleylacetate. cis-2-Chloro-4-carboxymethylenebut-2-en-1,4-olide + H2O <=> 2-Chloromaleylacetate (R05511, EC 3.1.1.45). Catalysed by carboxymethylenebutenolidase: Terro_1862.
- trans-4-Carboxymethylenebut-2-en-4-olide => 2-Maleylacetate. trans-4-Carboxymethylenebut-2-en-4-olide + H2O <=> 2-Maleylacetate (R06838, EC 3.1.1.45). Catalysed by carboxymethylenebutenolidase: Terro_1862.
- cis-4-Carboxymethylenebut-2-en-4-olide => 2-Maleylacetate. cis-4-Carboxymethylenebut-2-en-4-olide + H2O <=> 2-Maleylacetate (R03893, EC 3.1.1.45). Catalysed by carboxymethylenebutenolidase: Terro_1862.
- Protoanemonin => cis-Acetylacrylate. Protoanemonin + H2O <=> cis-Acetylacrylate (R05510, EC 3.1.1.45). Catalysed by carboxymethylenebutenolidase: Terro_1862.
- 4-Chlorocatechol => 5-Chloro-2-hydroxymuconic semialdehyde. 4-Chlorocatechol + Oxygen <=> 5-Chloro-2-hydroxymuconic semialdehyde (R05406, EC 1.13.11.2). Catalysed by catechol 2,3-dioxygenase: Terro_2111, Terro_2475.
- 2,3,5-Trichlorodienelactone => 2,3,5-Trichloromaleylacetate. 2,3,5-Trichlorodienelactone + H2O <=> 2,3,5-Trichloromaleylacetate (R09136, EC 3.1.1.45). Catalysed by carboxymethylenebutenolidase: Terro_1862.
